Organism: Rosa chinensis. Proteins placed by automatic annotation (unreviewed entries).

Sub-pathway: dUMP from dCTP (dUTP route)
Step 2 of 2: dUTP diphosphatase (EC 3.6.1.23). Genes: RchiOBHm_Chr6g0300871 (A0A2P6PYL6)
  dUTP + H2O = dUMP + diphosphate + H(+) [RHEA:10248]

Pathway: dUMP biosynthesis (pyrimidine metabolism) in Rosa chinensis.
